Organism: Candidatus Chryseopegocella kryptomonas. Proteins placed by automatic annotation (unreviewed entries).

Member: lipid IVA 3-deoxy-D-manno-octulosonic acid transferase (EC 2.4.99.12). Genes: JGI23_00066 (A0A0N7MVK9)
  lipid IVA (E. coli) + CMP-3-deoxy-beta-D-manno-octulosonate = alpha-Kdo-(2->6)-lipid IVA (E. coli) + CMP + H(+) [RHEA:28066]

Pathway: LPS core biosynthesis (bacterial outer membrane biogenesis) in Candidatus Chryseopegocella kryptomonas.
